Phosphatidylinositol phosphate biosynthesis in Bifidobacterium choerinum

Class: Phospholipid metabolism. Proteins placed by automatic annotation (unreviewed entries).

Member. Genes: BCHO_1217 (A0A087AEI5)
  1,2-di-(9Z-octadecenoyl)-sn-glycero-3-cytidine-5'-diphosphate + 1D-myo-inositol 3-phosphate = 1,2-di-(9Z-octadecenoyl)-sn-glycero-3-phospho-(1D-myo-inositol-3-phosphate) + CMP + H(+) [RHEA:61216]
  a CDP-1,2-diacyl-sn-glycerol + 1D-myo-inositol 3-phosphate = a 1,2-diacyl-sn-glycero-3-phospho-(1D-myo-inositol-3-phosphate) + CMP + H(+) [RHEA:60504]
